Organism: Tessaracoccus flavescens. Proteins placed by automatic annotation (unreviewed entries).

Sub-pathway: formate from pyruvate
Step 1 of 1: formate C-acetyltransferase (EC 2.3.1.54). Genes: BW733_03080 (A0A1Q2CV34)
  formate + acetyl-CoA = pyruvate + CoA [RHEA:11844]

Pathway: pyruvate fermentation (fermentation) in Tessaracoccus flavescens.
